L-valine biosynthesis in Fusarium subglutinans

Class: Amino-acid biosynthesis. Proteins placed by automatic annotation (unreviewed entries).

Sub-pathway: L-valine from pyruvate
Step 1 of 4: acetolactate synthase (EC 2.2.1.6). Genes: FSUBG_945 (A0A8H5QD47)
  2 pyruvate + H(+) = (2S)-2-acetolactate + CO2 [RHEA:25249]
Step 2 of 4: ketol-acid reductoisomerase (NADP(+)) (EC 1.1.1.86); ketol-acid reductoisomerase [NAD(P)(+)] (EC 1.1.1.383). Genes: FSUBG_13173 (A0A8H5L298)
  (2R)-2,3-dihydroxy-3-methylbutanoate + NADP(+) = (2S)-2-acetolactate + NADPH + H(+) [RHEA:22068]
  (2R,3R)-2,3-dihydroxy-3-methylpentanoate + NADP(+) = (S)-2-ethyl-2-hydroxy-3-oxobutanoate + NADPH + H(+) [RHEA:13493]
Step 3 of 4: dihydroxy-acid dehydratase (EC 4.2.1.9). Genes: FSUBG_6748 (A0A8H5PX54), FSUBG_4868 (A0A8H5V4L2)
  (2R)-2,3-dihydroxy-3-methylbutanoate = 3-methyl-2-oxobutanoate + H2O [RHEA:24809]
  (2R,3R)-2,3-dihydroxy-3-methylpentanoate = (S)-3-methyl-2-oxopentanoate + H2O [RHEA:27694]

Not placed at a step:
Other members. Genes: FSUBG_5390 (A0A8H5Q379)
